Purine metabolism in Leucobacter salsicius M1 8
Subsystem of EMBL GEMs Leucobacter salsicius M1 8, a genome-scale metabolic model of Leucobacter salsicius M1 8. It holds 3 reactions and 1 gene.
The model file names no subsystems; reactions are grouped by the subsystem or pathway that their identifiers have in BiGG, VMH, KEGG or MetaCyc, so a group may be only a fragment of its pathway.

- ATP + Deoxyadenosine => ADP + DAMP + H+ in the cytosol. Deoxyadenosine kinase (EC 2.7.1.76), no gene assigned.
- ATP + Deoxyguanosine => ADP + DGMP + H+ in the cytosol. Deoxyguanosine kinase (EC 2.7.1.113, 2.7.1.145, 2.7.1.74), no gene assigned.
- ATP + IDP => ADP + ITP in the cytosol. Nucleoside diphosphate kinase  ATPIDP (EC 2.7.4.6), encoded by WP_017794236.1.